Pathway: Phosphotransferase system (PTS) - Comamonas sp. B21-038
KEGG pathway comb02060
Organism: Comamonas sp. B21-038 (Prokaryotes > Bacteria > Betaproteobacteria > Comamonas)
Genes are placed on KEGG's reference pathway by orthology. The organism may not use every step.
Only part of this genome's gene assignments is listed here.
Class: Environmental Information Processing > Membrane transport

Interactions and regulation (reference wiring, genes placed by orthology)
D-Mannose is linked to MJ205_21625 [manXa] (relation type not given).
MJ205_21625 [manXa] is linked to D-Mannose 6-phosphate (relation type not given).

Genes
MJ205_21625: PTS fructose transporter subunit IIA [K02793; EC 2.7.1.191]
ptsP (MJ205_21635): phosphoenolpyruvate-protein phosphotransferase (PTS system enzyme I) [K08483; EC 2.7.3.9]
